A KEGG organism pathway
Organism: Providencia hangzhouensis (Prokaryotes > Bacteria > Enterobacteria > Providencia)
Genes are placed on KEGG's reference pathway by orthology. The organism may not use every step.

Reactions
- Cyclohexane-1-carboxylate => trans-4-Hydroxycyclohexanecarboxylate. Cyclohexane-1-carboxylate + 2 Reduced ferredoxin + Oxygen + 2 H+ <=> trans-4-Hydroxycyclohexanecarboxylate + 2 Oxidized ferredoxin + H2O (R13327, EC 1.14.15.40). Catalysed by 3-phenylpropionate/trans-cinnamate dioxygenase ferredoxin reductase component: PZ638_16585; ferredoxin, 2Fe-2S: fdx (PZ638_07545).
- 3-Oxoadipyl-CoA => Succinyl-CoA + Acetyl-CoA. Succinyl-CoA + Acetyl-CoA <=> CoA + 3-Oxoadipyl-CoA (R00829, EC 2.3.1.16). Catalysed by acetyl-CoA acyltransferase: fadA (PZ638_02760), fadI (PZ638_07870).
- 4-Hydroxybenzoyl-CoA => 4-Hydroxybenzoate. 4-Hydroxybenzoyl-CoA + H2O <=> 4-Hydroxybenzoate + CoA (R01301, EC 3.1.2.23). Catalysed by 4-hydroxybenzoyl-CoA thioesterase: PZ638_02300.
- 3-Hydroxypimeloyl-CoA => 3-Oxopimeloyl-CoA. 3-Hydroxypimeloyl-CoA + NAD+ <=> 3-Oxopimeloyl-CoA + NADH + H+ (R05305, EC 1.1.1.35). Catalysed by 3-hydroxyacyl-CoA dehydrogenase / enoyl-CoA hydratase / 3-hydroxybutyryl-CoA epimerase: fadJ (PZ638_07875); 3-hydroxyacyl-CoA dehydrogenase / enoyl-CoA hydratase / 3-hydroxybutyryl-CoA epimerase / enoyl-CoA isomerase: fadB (PZ638_02765).
- 3-Oxopimeloyl-CoA => Glutaryl-CoA. 3-Oxopimeloyl-CoA + CoA <=> Glutaryl-CoA + Acetyl-CoA (R05586, EC 2.3.1.16). Catalysed by acetyl-CoA acyltransferase: fadA, fadI.
- Crotonoyl-CoA => (S)-3-Hydroxybutanoyl-CoA. (S)-3-Hydroxybutanoyl-CoA <=> Crotonoyl-CoA + H2O (R03026, EC 4.2.1.17). Catalysed by enoyl-CoA hydratase: paaF (PZ638_00875); 3-hydroxyacyl-CoA dehydrogenase / enoyl-CoA hydratase / 3-hydroxybutyryl-CoA epimerase: fadJ; 3-hydroxyacyl-CoA dehydrogenase / enoyl-CoA hydratase / 3-hydroxybutyryl-CoA epimerase / enoyl-CoA isomerase: fadB.
- (S)-3-Hydroxybutanoyl-CoA => Acetoacetyl-CoA. (S)-3-Hydroxybutanoyl-CoA + NADP+ <=> Acetoacetyl-CoA + NADPH + H+ (R01976, EC 1.1.1.157). Catalysed by 3-hydroxybutyryl-CoA dehydrogenase: PZ638_00865.
- Acetoacetyl-CoA => Acetyl-CoA. 2 Acetyl-CoA <=> CoA + Acetoacetyl-CoA (R00238, EC 2.3.1.16, 2.3.1.9). Catalysed by acetyl-CoA C-acetyltransferase: PZ638_18195; acetyl-CoA acyltransferase: fadA, fadI.

Compounds on the reference map, across all species
Pyruvate; Acetyl-CoA; Oxaloacetate; Acetaldehyde; Catechol; Succinyl-CoA; Phenol; 4-Hydroxybenzoate; Benzoate; 2,3-Dihydroxybenzoate; 3,4-Dihydroxybenzoate; Acetoacetyl-CoA; Benzoyl-CoA; Glutaryl-CoA; Hydroquinone; 3-Hydroxybenzoate; 2-Hydroxy-2,4-pentadienoate; 2,5-Dihydroxybenzoate; 2-Hydroxymuconate semialdehyde; 3-Oxoadipate; Crotonoyl-CoA; Pimeloyl-CoA; (S)-3-Hydroxybutanoyl-CoA; 3-Carboxy-cis,cis-muconate; 2-Carboxy-2,5-dihydro-5-oxofuran-2-acetate; Benzene; Resorcinol; 2-Maleylacetate; 3-Oxoadipyl-CoA; Glutaconyl-1-CoA; cis,cis-Muconate; 2-Hydroxymuconate; 4-Methoxybenzoate; Benzene-1,2,4-triol; 4-Hydroxybenzoyl-CoA; gamma-Oxalocrotonate; 2-Oxo-2,3-dihydrofuran-5-acetate; 4-Hydroxy-2-oxopentanoate; 2-Pyrone-4,6-dicarboxylate; 3-Hydroxy-cis,cis-muconate; 4-Oxocyclohexanecarboxylate; cis-1,2-Dihydrobenzene-1,2-diol; 4-Carboxy-4-hydroxy-2-oxoadipate; (1E,3E)-4-Hydroxybuta-1,3-diene-1,2,4-tricarboxylate; trans-4-Hydroxycyclohexanecarboxylate; (1E)-4-Oxobut-1-ene-1,2,4-tricarboxylate; 3-Carboxy-2-hydroxymuconate semialdehyde; 4-Carboxy-2-hydroxymuconate semialdehyde; 3-Carboxy-2,5-dihydro-5-oxofuran-2-acetate; 2-Hydroxy-2-hydropyrone-4,6-dicarboxylate; Parapyruvate; 4-Methylene-2-oxoglutarate; (1R,6S)-1,6-Dihydroxycyclohexa-2,4-diene-1-carboxylate; Cyclohexa-1,5-diene-1-carbonyl-CoA; 2-Aminobenzenesulfonate; 3-Sulfocatechol; 3-Hydroxypimeloyl-CoA; 3-Oxopimeloyl-CoA; 6-Carboxyhex-2-enoyl-CoA; 6-Hydroxycyclohex-1-ene-1-carbonyl-CoA; Cyclohexa-2,5-diene-1-carbonyl-CoA; Cyclohexa-1,4-diene-1-carbonyl-CoA; Cyclohex-1-ene-1-carbonyl-CoA; 2-Hydroxycyclohexane-1-carbonyl-CoA; 2-Oxocyclohexane-1-carbonyl-CoA; 6-Oxocyclohex-1-ene-1-carbonyl-CoA; Cyclohexane-1-carboxylate; Cyclohexane-1-carbonyl-CoA; 5-Carboxy-2-pentenoyl-CoA; (S)-5-Oxo-2,5-dihydrofuran-2-acetate; 3,4-Didehydroadipyl-CoA; 3,4-Didehydroadipyl-CoA semialdehyde; 2,3-Epoxy-2,3-dihydrobenzoyl-CoA; 2,6-Dihydroxybenzoate; cis-4-Hydroxycyclohexane-1-carboxylate; 4-Oxocyclohex-2-ene-1-carboxylate; 4-Oxocyclohex-2,5-dienecarboxylate

This pathway is Benzoate degradation - Providencia hangzhouensis.
KEGG pathway phag00362
Class: Metabolism > Xenobiotics biodegradation and metabolism

Related pathways
- Glycolysis / Gluconeogenesis; Citrate cycle (TCA cycle); Tyrosine metabolism; Phenylalanine metabolism; Aminobenzoate degradation; Folate biosynthesis
